Cell cycle organisation > mitosis and meiosis > meiotic recombination > DNA strand exchange > RPA presynaptic filament assembly factor complex > component RPA3
Utricularia gibba, MapMan bin assignment (PLAZA 5.0)

Identifier: 13.3.5.4.4.3
Parent bin: Cell cycle organisation > mitosis and meiosis > meiotic recombination > DNA strand exchange > RPA presynaptic filament assembly factor complex

Genes assigned to this bin (1):
- unitig_749.g14301
